Regulon: Migut.F01818 targets (part 1 of 2)
Species: Mimulus guttatus
Database: PlantRegMap
Method: promoter scan with the factor's binding motif, no further support

Genes with the motif in their promoter (3009):
Migut.E00411, Migut.E00600, Migut.J00776, Migut.H02170, Migut.H01239, Migut.F01555, Migut.C00884, Migut.G00412, Migut.E00568, Migut.G00135, Migut.H02012, Migut.A00274, Migut.L01178, Migut.G00520, Migut.D01552, Migut.F00871, Migut.E00590, Migut.N01193, Migut.L00203, Migut.E01074, Migut.C00172, Migut.N01844, Migut.F00938, Migut.D00261, Migut.G01223,
Migut.N01216, Migut.L02025, Migut.E00783, Migut.D01559, Migut.H00080, Migut.D02023, Migut.D01897, Migut.M00647, Migut.N01078, Migut.J01663, Migut.O00840, Migut.B01583, Migut.M01420, Migut.B01651, Migut.I00529, Migut.N01823, Migut.L00762, Migut.N01024, Migut.G00942, Migut.J01610, Migut.N00284, Migut.O00593, Migut.B01605, Migut.M01818, Migut.B00719,
Migut.H02398, Migut.M01701, Migut.I01052, Migut.M01662, Migut.F01755, Migut.L00610, Migut.F00412, Migut.H00645, Migut.G01301, Migut.J00140, Migut.I00181, Migut.D02490, Migut.L01881, Migut.N00771, Migut.M00912, Migut.H01969, Migut.A01224, Migut.H00824, Migut.F01071, Migut.C00365, Migut.N01145, Migut.E00486, Migut.H00028, Migut.H02475, Migut.C00336,
Migut.H00591, Migut.D00608, Migut.E01683, Migut.B00591, Migut.O00644, Migut.K00082, Migut.D01770, Migut.L00392, Migut.O00963, Migut.O00628, Migut.F01505, Migut.N01424, Migut.H00315, Migut.M00047, Migut.J00716, Migut.M01474, Migut.H00841, Migut.N01287, Migut.O00872, Migut.M01123, Migut.B00916, Migut.H01462, Migut.F01039, Migut.K01043, Migut.C00815,
Migut.A01182, Migut.J00507, Migut.F01863, Migut.D02416, Migut.N01439, Migut.J01353, Migut.N02847, Migut.F01458, Migut.D00630, Migut.O00748, Migut.H00769, Migut.B01018, Migut.L01185, Migut.I01176, Migut.H00939, Migut.E00113, Migut.E00922, Migut.B00397, Migut.A00598, Migut.N00171, Migut.H01891, Migut.N01292, Migut.H00263, Migut.I00674, Migut.I00610,
Migut.D00723, Migut.L00219, Migut.C00232, Migut.D01607, Migut.H01161, Migut.F00718, Migut.A00745, Migut.J00688, Migut.E00413, Migut.C00511, Migut.I00558, Migut.J01830, Migut.H00246, Migut.F01833, Migut.F00318, Migut.G00561, Migut.N01750, Migut.D01001, Migut.M00512, Migut.H00408, Migut.D00242, Migut.O00654, Migut.D01022, Migut.C00812, Migut.I00520,
Migut.E00558, Migut.F01587, Migut.J00714, Migut.J00465, Migut.B00778, Migut.G00895, Migut.C00381, Migut.H00539, Migut.A00099, Migut.M00400, Migut.I00597, Migut.L00009, Migut.B01296, Migut.I00595, Migut.D01293, Migut.F01871, Migut.N00674, Migut.N00371, Migut.F01152, Migut.N02425, Migut.N00197, Migut.B00880, Migut.L00260, Migut.I00063, Migut.M00532,
Migut.G00728, Migut.N03073, Migut.F00205, Migut.J00062, Migut.D02218, Migut.N03244, Migut.H02491, Migut.B00903, Migut.B00183, Migut.M01806, Migut.B00382, Migut.F01134, Migut.M01611, Migut.E01415, Migut.A00586, Migut.E01418, Migut.N02680, Migut.N00764, Migut.O00471, Migut.N01032, Migut.M00560, Migut.A00766, Migut.N01909, Migut.J00997, Migut.J00281,
Migut.H01926, Migut.G01337, Migut.I00100, Migut.N02148, Migut.N02287, Migut.B01771, Migut.E01795, Migut.A01233, Migut.D01875, Migut.I00052, Migut.H01713, Migut.B01829, Migut.N03037, Migut.H02374, Migut.M01612, Migut.F00119, Migut.A01226, Migut.O00934, Migut.K00963, Migut.A00615, Migut.E00466, Migut.L01681, Migut.L00576, Migut.N03141, Migut.F00712,
Migut.B01672, Migut.L01635, Migut.H02553, Migut.J01470, Migut.F01973, Migut.B00203, Migut.J01128, Migut.F01680, Migut.H00464, Migut.O00770, Migut.D00416, Migut.D00404, Migut.N02411, Migut.M01922, Migut.K00342, Migut.C01410, Migut.K00356, Migut.E00179, Migut.O00762, Migut.E01761, Migut.J01514, Migut.B01593, Migut.N00415, Migut.B00208, Migut.D02385,
Migut.K00498, Migut.B01734, Migut.E00704, Migut.I00308, Migut.N02583, Migut.B00049, Migut.J01666, Migut.D02243, Migut.N00636, Migut.N01917, Migut.B00649, Migut.F01818, Migut.F00016, Migut.G00450, Migut.K00450, Migut.N00712, Migut.H00822, Migut.O00388, Migut.O00680, Migut.N00737, Migut.F00475, Migut.M01389, Migut.F00504, Migut.I00473, Migut.N00013,
Migut.G01333, Migut.A01210, Migut.E01297, Migut.A00904, Migut.E00499, Migut.K00269, Migut.G00524, Migut.L00998, Migut.C00319, Migut.F00293, Migut.G00685, Migut.A00954, Migut.I00399, Migut.H02336, Migut.N00148, Migut.I01154, Migut.F00630, Migut.M01315, Migut.J01794, Migut.N01766, Migut.J01213, Migut.O00056, Migut.M01146, Migut.I00260, Migut.M01453,
Migut.B00893, Migut.F00278, Migut.B01523, Migut.B00584, Migut.H01376, Migut.K00574, Migut.B01252, Migut.L01260, Migut.F01286, Migut.A01105, Migut.M01720, Migut.A00456, Migut.C00964, Migut.L01775, Migut.L01430, Migut.F01131, Migut.D00877, Migut.E01000, Migut.M00655, Migut.G00129, Migut.D00440, Migut.I00792, Migut.O00736, Migut.M00417, Migut.B00063,
Migut.J00669, Migut.K01312, Migut.N01769, Migut.H01771, Migut.C01070, Migut.M01708, Migut.A00531, Migut.F01416, Migut.J00925, Migut.N01010, Migut.N01897, Migut.D02207, Migut.D01648, Migut.D02329, Migut.I00065, Migut.H00469, Migut.M00475, Migut.M00290, Migut.J00379, Migut.D02121, Migut.N03242, Migut.D02117, Migut.H02222, Migut.N02759, Migut.B01748,
Migut.C00651, Migut.L01203, Migut.L00296, Migut.B01359, Migut.F01165, Migut.F00638, Migut.N02844, Migut.M00189, Migut.H00113, Migut.E01630, Migut.D01305, Migut.H00690, Migut.I00408, Migut.J01753, Migut.L00390, Migut.B00297, Migut.H01174, Migut.D01489, Migut.M01779, Migut.D01322, Migut.E01155, Migut.L01207, Migut.N00610, Migut.A01223, Migut.E01670,
Migut.O00831, Migut.K00588, Migut.L00399, Migut.M00539, Migut.K01219, Migut.G01140, Migut.K00197, Migut.F00913, Migut.K01262, Migut.N00246, Migut.K01170, Migut.B01852, Migut.H00106, Migut.N01768, Migut.D00599, Migut.H02281, Migut.K00793, Migut.H02077, Migut.C00197, Migut.N01340, Migut.K01148, Migut.L01917, Migut.L00243, Migut.M01514, Migut.N01633,
Migut.L01365, Migut.I00016, Migut.E00731, Migut.A00262, Migut.O00925, Migut.J00411, Migut.L00053, Migut.H00914, Migut.B00459, Migut.N02060, Migut.L00477, Migut.D02197, Migut.D00286, Migut.D01985, Migut.H01524, Migut.M00197, Migut.H00130, Migut.A01193, Migut.I00825, Migut.G00009, Migut.G00688, Migut.D01179, Migut.A01050, Migut.F01840, Migut.A00878,
Migut.L00413, Migut.M01482, Migut.L00563, Migut.N02373, Migut.O00698, Migut.K00306, Migut.E01636, Migut.C00653, Migut.J01080, Migut.K00614, Migut.E01153, Migut.J01243, Migut.E00397, Migut.N00898, Migut.H01814, Migut.D00936, Migut.H00916, Migut.L00952, Migut.E01739, Migut.D01241, Migut.D00182, Migut.F01921, Migut.N02439, Migut.B00780, Migut.D00635,
Migut.D02513, Migut.N03316, Migut.H00431, Migut.D00313, Migut.F01799, Migut.J01777, Migut.B00997, Migut.N02989, Migut.D00444, Migut.J01473, Migut.J01365, Migut.H01800, Migut.B00393, Migut.D01549, Migut.O00397, Migut.C00307, Migut.G01325, Migut.K00561, Migut.B00207, Migut.A01022, Migut.B01631, Migut.H01789, Migut.H00212, Migut.O00690, Migut.B01128,
Migut.C00164, Migut.F00952, Migut.D02540, Migut.B01110, Migut.M01281, Migut.B01755, Migut.O00228, Migut.G00488, Migut.B00724, Migut.I00409, Migut.D00815, Migut.C00014, Migut.A00920, Migut.I00161, Migut.L01123, Migut.A01200, Migut.B00516, Migut.D00124, Migut.F00364, Migut.N00830, Migut.L01649, Migut.F00755, Migut.H01734, Migut.B00175, Migut.B01121,
Migut.O00878, Migut.C00575, Migut.A01118, Migut.D01891, Migut.G00430, Migut.N00120, Migut.J00692, Migut.M01030, Migut.O00940, Migut.E01409, Migut.F01945, Migut.I00880, Migut.J00896, Migut.B00857, Migut.N03286, Migut.B00505, Migut.M01814, Migut.O00163, Migut.O00494, Migut.C00817, Migut.C00661, Migut.H00567, Migut.D01186, Migut.F00428, Migut.I00681,
Migut.I01132, Migut.H02118, Migut.J01733, Migut.B00353, Migut.M00221, Migut.O00767, Migut.N00410, Migut.M01443, Migut.D01638, Migut.N02165, Migut.D00350, Migut.K01005, Migut.I00503, Migut.F01001, Migut.N02708, Migut.G00297, Migut.I00661, Migut.A00233, Migut.K01258, Migut.E00563, Migut.N00402, Migut.C00178, Migut.N01658, Migut.D01184, Migut.B00869,
Migut.O00095, Migut.F00289, Migut.D01562, Migut.E00115, Migut.H00643, Migut.O00711, Migut.O00540, Migut.N02612, Migut.B00648, Migut.B00996, Migut.O00379, Migut.M00638, Migut.K01084, Migut.L01272, Migut.B01147, Migut.F01083, Migut.A01189, Migut.C01409, Migut.H01004, Migut.L01304, Migut.L00682, Migut.G00693, Migut.M01513, Migut.D00316, Migut.F01894,
Migut.D00154, Migut.B01046, Migut.B00641, Migut.H00994, Migut.D02173, Migut.L00584, Migut.F01441, Migut.M01588, Migut.N02000, Migut.B00408, Migut.N02199, Migut.E01199, Migut.E00194, Migut.B01816, Migut.C00648, Migut.B00731, Migut.D02591, Migut.F00905, Migut.A00584, Migut.M01527, Migut.C00229, Migut.D02346, Migut.J00098, Migut.E00679, Migut.A00836,
Migut.K01153, Migut.D02252, Migut.N01352, Migut.L00886, Migut.M01378, Migut.C00623, Migut.C00490, Migut.A01170, Migut.M00651, Migut.L01812, Migut.N02741, Migut.E01191, Migut.C00524, Migut.I00047, Migut.D00188, Migut.B01105, Migut.J01179, Migut.E00611, Migut.N02466, Migut.I00958, Migut.N02573, Migut.F00337, Migut.B01083, Migut.N00938, Migut.J00909,
Migut.E00033, Migut.N02808, Migut.H02528, Migut.G01112, Migut.F00075, Migut.F01848, Migut.B00167, Migut.K00358, Migut.D02279, Migut.N03097, Migut.K01255, Migut.N00359, Migut.C00537, Migut.L00999, Migut.D01036, Migut.N01371, Migut.E00643, Migut.G00612, Migut.N02080, Migut.F01501, Migut.M00143, Migut.M01221, Migut.H00472, Migut.M00614, Migut.G00286,
Migut.J01878, Migut.N00780, Migut.A01113, Migut.F00454, Migut.M01755, Migut.K00258, Migut.G00281, Migut.B00988, Migut.C00447, Migut.N02059, Migut.I01147, Migut.K00996, Migut.B01334, Migut.N02124, Migut.E00596, Migut.O00036, Migut.D00663, Migut.G00059, Migut.J00295, Migut.D02539, Migut.H02401, Migut.G00907, Migut.A00557, Migut.H02413, Migut.N03360,
Migut.E01152, Migut.O00716, Migut.J00779, Migut.N00718, Migut.D01193, Migut.J01550, Migut.A01177, Migut.I00606, Migut.H01251, Migut.F00246, Migut.N01753, Migut.N00377, Migut.G00201, Migut.N00724, Migut.N02232, Migut.B01061, Migut.F00067, Migut.A00281, Migut.F00028, Migut.N02349, Migut.L01330, Migut.J01511, Migut.F00911, Migut.D00017, Migut.F02016,
Migut.M00074, Migut.N00995, Migut.H01493, Migut.I00363, Migut.I00876, Migut.J00540, Migut.H01849, Migut.E00965, Migut.L00758, Migut.F00436, Migut.K01102, Migut.J01335, Migut.L00855, Migut.B00898, Migut.F01580, Migut.C01007, Migut.H00701, Migut.G00050, Migut.N00642, Migut.A00696, Migut.B00125, Migut.F01623, Migut.N02155, Migut.H02072, Migut.L00843,
Migut.N03118, Migut.G01324, Migut.K00940, Migut.B00016, Migut.E01570, Migut.L00688, Migut.H02355, Migut.N02670, Migut.H02227, Migut.A00329, Migut.D00802, Migut.N01146, Migut.H02397, Migut.G01135, Migut.L00194, Migut.B01262, Migut.A01222, Migut.F01417, Migut.L00728, Migut.O00243, Migut.N00463, Migut.J01750, Migut.G00837, Migut.E00011, Migut.K01028,
Migut.M00671, Migut.J01295, Migut.J01613, Migut.N03031, Migut.H00393, Migut.K00573, Migut.O00205, Migut.N01237, Migut.L00542, Migut.N02340, Migut.F00263, Migut.J01814, Migut.D00181, Migut.B01030, Migut.C00157, Migut.F01808, Migut.L01898, Migut.M00362, Migut.L00288, Migut.L00745, Migut.N00465, Migut.J00469, Migut.D01952, Migut.H00470, Migut.O00501,
Migut.M01211, Migut.O00815, Migut.L01444, Migut.N03238, Migut.F00367, Migut.D01862, Migut.N02398, Migut.K00353, Migut.A01207, Migut.N02571, Migut.H00364, Migut.G00936, Migut.N02791, Migut.E00702, Migut.O00779, Migut.K00782, Migut.H00395, Migut.B00057, Migut.E01736, Migut.M00904, Migut.C01055, Migut.E01589, Migut.F00810, Migut.B01264, Migut.D01932,
Migut.D01890, Migut.B01377, Migut.N00741, Migut.M00530, Migut.B00789, Migut.O00855, Migut.D00807, Migut.F00942, Migut.C01075, Migut.N01184, Migut.D02546, Migut.O00490, Migut.F00525, Migut.E00691, Migut.F00728, Migut.G00569, Migut.N00507, Migut.N02973, Migut.N02345, Migut.H00304, Migut.N00322, Migut.D02116, Migut.F00715, Migut.F00120, Migut.H00088,
Migut.N02033, Migut.H00981, Migut.D01749, Migut.C00044, Migut.H00131, Migut.E00426, Migut.L01407, Migut.J00342, Migut.E00042, Migut.B01107, Migut.M01141, Migut.N02651, Migut.E01590, Migut.H00964, Migut.I00982, Migut.F01292, Migut.I00912, Migut.D02360, Migut.C00339, Migut.L00604, Migut.H02014, Migut.H02448, Migut.N00772, Migut.A00624, Migut.A01215,
Migut.E01013, Migut.K01477, Migut.N02624, Migut.H01341, Migut.G00517, Migut.F00046, Migut.H01385, Migut.M00388, Migut.O00873, Migut.G00894, Migut.M01683, Migut.C01316, Migut.L00465, Migut.N01349, Migut.D02203, Migut.I00246, Migut.N00163, Migut.G00782, Migut.J01006, Migut.B01284, Migut.M00631, Migut.O00538, Migut.L00900, Migut.D00422, Migut.L00496,
Migut.N03052, Migut.F00844, Migut.L00173, Migut.N00313, Migut.D02195, Migut.M01521, Migut.A00820, Migut.I00969, Migut.L01417, Migut.A00078, Migut.B00684, Migut.M01967, Migut.A00541, Migut.K00406, Migut.E00125, Migut.I00817, Migut.B00006, Migut.N00609, Migut.K01251, Migut.A00227, Migut.G00384, Migut.M00428, Migut.N01596, Migut.M01657, Migut.D02175,
Migut.F01842, Migut.H02341, Migut.I00118, Migut.N01124, Migut.C00713, Migut.H01153, Migut.F00307, Migut.D00616, Migut.E00109, Migut.E00822, Migut.I00531, Migut.G00618, Migut.I00525, Migut.K00448, Migut.L00846, Migut.F00347, Migut.N01316, Migut.H00913, Migut.N02762, Migut.A00658, Migut.N01393, Migut.O00676, Migut.M00867, Migut.J01065, Migut.I00239,
Migut.L00287, Migut.H00712, Migut.H02362, Migut.F00500, Migut.N02042, Migut.M00329, Migut.L00106, Migut.H00208, Migut.I00555, Migut.B01293, Migut.M00552, Migut.O00493, Migut.N02021, Migut.M01874, Migut.F01523, Migut.D01577, Migut.C01141, Migut.A00775, Migut.N02454, Migut.N02161, Migut.D02177, Migut.C00427, Migut.A00629, Migut.N01482, Migut.F01144,
Migut.K01222, Migut.M00848, Migut.L00947, Migut.G00342, Migut.L01547, Migut.L00181, Migut.J00966, Migut.O00780, Migut.N02660, Migut.D01983, Migut.B01324, Migut.O00977, Migut.B00139, Migut.C01398, Migut.H02541, Migut.D00618, Migut.L00841, Migut.E01239, Migut.C00491, Migut.A01079, Migut.C00087, Migut.H02328, Migut.H01061, Migut.E01102, Migut.F02056,
Migut.D01194, Migut.J01175, Migut.H00563, Migut.N03010, Migut.F00269, Migut.E00652, Migut.K00010, Migut.D02299, Migut.N01241, Migut.I00782, Migut.K01479, Migut.K01395, Migut.N02712, Migut.J00881, Migut.C00150, Migut.B01797, Migut.L00078, Migut.N00428, Migut.H00216, Migut.D01545, Migut.A01197, Migut.D01914, Migut.K00911, Migut.H01767, Migut.D01879,
Migut.L01175, Migut.O00372, Migut.H00571, Migut.A00077, Migut.G01148, Migut.O00467, Migut.J01246, Migut.M01357, Migut.A00518, Migut.B01404, Migut.K00103, Migut.A00602, Migut.G00219, Migut.H00661, Migut.J00032, Migut.G01298, Migut.H01270, Migut.B00335, Migut.D02069, Migut.D00375, Migut.H00640, Migut.O00844, Migut.G00717, Migut.C00304, Migut.C00465,
Migut.D01760, Migut.D01684, Migut.N00602, Migut.N01137, Migut.D02055, Migut.I00369, Migut.M00841, Migut.H00544, Migut.K01496, Migut.K01117, Migut.F01418, Migut.F00966, Migut.F00916, Migut.C00318, Migut.G00920, Migut.A01032, Migut.M01422, Migut.H00865, Migut.N01334, Migut.N01647, Migut.E00006, Migut.I00861, Migut.M01302, Migut.J00092, Migut.F02135,
Migut.E00243, Migut.I00037, Migut.H00644, Migut.C00996, Migut.K00496, Migut.L01286, Migut.J01424, Migut.N00263, Migut.O00589, Migut.H00350, Migut.L00887, Migut.D01989, Migut.N01950, Migut.N02825, Migut.D02163, Migut.G00161, Migut.F00044, Migut.H01261, Migut.L00589, Migut.J00082, Migut.E00305, Migut.H00575, Migut.E01569, Migut.M01511, Migut.A01141,
Migut.A01109, Migut.E00199, Migut.E00871, Migut.H01090, Migut.N01898, Migut.M01664, Migut.H01654, Migut.K00767, Migut.B00467, Migut.O00692, Migut.J00268, Migut.O00805, Migut.N01105, Migut.B00763, Migut.L00817, Migut.G01303, Migut.F02142, Migut.J00392, Migut.I01038, Migut.L01818, Migut.H01863, Migut.A00153, Migut.E00550, Migut.D00270, Migut.H01410,
Migut.D02568, Migut.O00941, Migut.J01810, Migut.O00239, Migut.C00851, Migut.J01523, Migut.L01440, Migut.D00096, Migut.G00005, Migut.F01906, Migut.I01005, Migut.K00410, Migut.F01296, Migut.H01816, Migut.C00693, Migut.N01234, Migut.J01697, Migut.G01251, Migut.D02326, Migut.A01080, Migut.C01271, Migut.L00825, Migut.M00106, Migut.F01793, Migut.F00175,
Migut.C00532, Migut.E00506, Migut.E00021, Migut.H01728, Migut.O00269, Migut.D01691, Migut.K01467, Migut.G00551, Migut.A00516, Migut.C00530, Migut.N02316, Migut.H01756, Migut.I01124, Migut.C00080, Migut.B00620, Migut.D02447, Migut.F01194, Migut.D00048, Migut.H02421, Migut.K01414, Migut.M01737, Migut.H02228, Migut.N00892, Migut.M01646, Migut.D00512,
Migut.M01390, Migut.A00361, Migut.G00886, Migut.J01781, Migut.E01344, Migut.B00607, Migut.B00075, Migut.N02272, Migut.C00309, Migut.D00127, Migut.D00716, Migut.K00007, Migut.E01404, Migut.H01881, Migut.O00619, Migut.D01938, Migut.N01300, Migut.H01794, Migut.H01099, Migut.H00439, Migut.N00212, Migut.H00266, Migut.M00347, Migut.F01529, Migut.K00467,
Migut.H00988, Migut.B01698, Migut.F01598, Migut.N00459, Migut.A00115, Migut.H01071, Migut.B01138, Migut.F00346, Migut.B01512, Migut.K00905, Migut.I00968, Migut.O00744, Migut.D00780, Migut.F01217, Migut.C00954, Migut.N00179, Migut.B01711, Migut.I01138, Migut.H00162, Migut.D01221, Migut.J00377, Migut.H00973, Migut.G00573, Migut.E00091, Migut.H02167,
Migut.H01650, Migut.H01851, Migut.H01668, Migut.O00775, Migut.J00892, Migut.G01220, Migut.L00061, Migut.C01119, Migut.J01281, Migut.E01500, Migut.B01872, Migut.D01447, Migut.K00602, Migut.L01191, Migut.H01529, Migut.B01763, Migut.I01099, Migut.M00528, Migut.O00251, Migut.B01876, Migut.O00399, Migut.C00788, Migut.J00695, Migut.L01237, Migut.K00978,
Migut.K00429, Migut.A00171, Migut.M00348, Migut.F00843, Migut.G00464, Migut.E01170, Migut.E01228, Migut.N00729, Migut.D01150, Migut.M00873, Migut.G01248, Migut.I00459, Migut.H02467, Migut.G00587, Migut.N00823, Migut.N00883, Migut.L01257, Migut.H01945, Migut.G00110, Migut.H02427, Migut.D01257, Migut.A00841, Migut.D00706, Migut.D00915, Migut.B00336,
Migut.H02511, Migut.A00014, Migut.G00426, Migut.N00603, Migut.E00008, Migut.D01811, Migut.A01047, Migut.K00453, Migut.N01026, Migut.G00812, Migut.N01804, Migut.I00755, Migut.K00296, Migut.D02153, Migut.H00031, Migut.E00827, Migut.F02101, Migut.C00272, Migut.M01387, Migut.N01353, Migut.H01186, Migut.D01148, Migut.G01297, Migut.O00737, Migut.D00406,
Migut.F00017, Migut.M00713, Migut.H02357, Migut.H00257, Migut.G00984, Migut.D02145, Migut.D00968, Migut.N00116, Migut.N02829, Migut.H00912, Migut.D01227, Migut.L01562, Migut.G00605, Migut.L00089, Migut.K01516, Migut.E00911, Migut.N00350, Migut.L00859, Migut.B01396, Migut.K00510, Migut.M01599, Migut.O00965, Migut.H00833, Migut.M01457, Migut.C00945,
Migut.C01147, Migut.O00958, Migut.D00333, Migut.A00321, Migut.G01022, Migut.E00674, Migut.D00002, Migut.E01375, Migut.J00026, Migut.J01556, Migut.D01685, Migut.N01308, Migut.M00820, Migut.I00167, Migut.O00557, Migut.H02263, Migut.B00327, Migut.D01926, Migut.C00519, Migut.M01824, Migut.H00797, Migut.K01513, Migut.N03089, Migut.A00464, Migut.E00664,
Migut.N00011, Migut.D01652, Migut.J01459, Migut.M01710, Migut.I01100, Migut.E00026, Migut.H02124, Migut.H00248, Migut.A01078, Migut.B00458, Migut.F00860, Migut.K00411, Migut.C00329, Migut.O00627, Migut.O00543, Migut.I00109, Migut.H00989, Migut.B00124, Migut.L01712, Migut.L00741, Migut.E00733, Migut.A00385, Migut.F00004, Migut.L00704, Migut.B00357,
Migut.C01395, Migut.F02070, Migut.J00380, Migut.J00596, Migut.J00091, Migut.F00405, Migut.M00830, Migut.H00337, Migut.B01047, Migut.N02396, Migut.N02544, Migut.G00502, Migut.J00643, Migut.L00232, Migut.C00324, Migut.N01395, Migut.D01035, Migut.D01492, Migut.N01143, Migut.O00437, Migut.D00161, Migut.G00241, Migut.F01440, Migut.H00340, Migut.A00288,
Migut.J00376, Migut.N03116, Migut.I01173, Migut.K00209, Migut.A00601, Migut.F01803, Migut.N01497, Migut.F00124, Migut.A01146, Migut.L01469, Migut.B00578, Migut.H02134, Migut.B00233, Migut.A00057, Migut.J01049, Migut.L01224, Migut.J01894, Migut.E00052, Migut.L01580, Migut.H02524, Migut.E00732, Migut.N01469, Migut.A00253, Migut.A00141, Migut.H00103,
Migut.E01681, Migut.J01885, Migut.A00020, Migut.F01704, Migut.L00609, Migut.M01829, Migut.M01900, Migut.H00639, Migut.E00589, Migut.A00433, Migut.B00761, Migut.G01174, Migut.E00905, Migut.L00703, Migut.G01073, Migut.D01660, Migut.J00999, Migut.A00370, Migut.N01477, Migut.J00684, Migut.B01481, Migut.G00887, Migut.F00560, Migut.B00597, Migut.A01090,
Migut.D01151, Migut.N03011, Migut.E01248, Migut.F00043, Migut.K01451, Migut.O00319, Migut.N00062, Migut.B00166, Migut.M01164, Migut.C00077, Migut.B01171, Migut.F00377, Migut.B00639, Migut.E00934, Migut.N00825, Migut.M01946, Migut.J00971, Migut.K01452, Migut.E00511, Migut.O00699, Migut.N01344, Migut.I00564, Migut.O00094, Migut.O00721, Migut.L00957,
Migut.H01402, Migut.D01437, Migut.D01934, Migut.K00570, Migut.J00961, Migut.H00589, Migut.G00824, Migut.N02146, Migut.F00784, Migut.K01057, Migut.L00177, Migut.D01246, Migut.N00106, Migut.G00722, Migut.B00242, Migut.N01242, Migut.J01766, Migut.H00917, Migut.N02053, Migut.H01918, Migut.N00037, Migut.K00581, Migut.C01088, Migut.H00373, Migut.B00105,
Migut.J00321, Migut.D02009, Migut.N02343, Migut.I00780, Migut.D02108, Migut.N02022, Migut.K01095, Migut.B01595, Migut.A01230, Migut.B00313, Migut.M02038, Migut.L01741, Migut.E00894, Migut.H02514, Migut.B00786, Migut.A01119, Migut.L01351, Migut.B01106, Migut.I01165, Migut.M00427, Migut.K01498, Migut.J01034, Migut.K00685, Migut.L00785, Migut.D00372,
Migut.D01153, Migut.K01111, Migut.L00514, Migut.A00355, Migut.I00911, Migut.C00801, Migut.D00249, Migut.D01539, Migut.I01185, Migut.E01021, Migut.G01250, Migut.E00536, Migut.F00702, Migut.M00199, Migut.H02301, Migut.D02098, Migut.C00296, Migut.H01549, Migut.E01531, Migut.F01465, Migut.D02348, Migut.G00403, Migut.H00582, Migut.L00176, Migut.N00713
